Glycine, serine and threonine metabolism - Methylocaldum szegediense
KEGG pathway msze00260
Organism: Methylocaldum szegediense (Prokaryotes > Bacteria > other Gammaproteobacteria > Methylocaldum)
Derived from the reference map by orthology, which does not show that the pathway is active here.
Class: Metabolism > Amino acid metabolism

[Glycine cleavage system (module M00621, complete in this genome)]
(1) Glycine + Lipoylprotein <=> [Protein]-S8-aminomethyldihydrolipoyllysine + CO2 (R03425, EC 1.4.4.2). Catalysed by glycine cleavage system P protein (glycine dehydrogenase) subunit 1: gcvPA (MSZNOR_3002); glycine cleavage system P protein (glycine dehydrogenase) subunit 2: gcvPB (MSZNOR_3001).
(2) [Protein]-S8-aminomethyldihydrolipoyllysine + Tetrahydrofolate <=> Dihydrolipoylprotein + 5,10-Methylenetetrahydrofolate + Ammonia (R04125, EC 2.1.2.10). Catalysed by glycine cleavage system T protein (aminomethyltransferase): gcvT (MSZNOR_2553).
(3) Dihydrolipoylprotein => Lipoylprotein. Dihydrolipoylprotein + NAD+ <=> Lipoylprotein + NADH + H+ (R03815, EC 1.8.1.4). Catalysed by dihydrolipoyl dehydrogenase: lpd (MSZNOR_3812).
(4) From the substrate of step 2: Glycine + Tetrahydrofolate => Ammonia + 5,10-Methylenetetrahydrofolate. Glycine + Tetrahydrofolate + NAD+ <=> 5,10-Methylenetetrahydrofolate + Ammonia + CO2 + NADH + H+ (R01221, EC 1.4.1.27). Catalysed by glycine cleavage system P protein (glycine dehydrogenase) subunit 1: gcvPA; glycine cleavage system P protein (glycine dehydrogenase) subunit 2: gcvPB; dihydrolipoyl dehydrogenase: lpd; glycine cleavage system T protein (aminomethyltransferase): gcvT; glycine cleavage system H protein: gcvH (MSZNOR_3003).

[Threonine biosynthesis, aspartate => homoserine => threonine (module M00018, partly present)]
(1) L-Aspartate => 4-Phospho-L-aspartate. ATP + L-Aspartate <=> ADP + 4-Phospho-L-aspartate (R00480, EC 2.7.2.4). Catalysed by aspartate kinase: MSZNOR_3633.
(2) 4-Phospho-L-aspartate => L-Aspartate 4-semialdehyde. L-Aspartate 4-semialdehyde + Orthophosphate + NADP+ <=> 4-Phospho-L-aspartate + NADPH + H+ (R02291, EC 1.2.1.11). Catalysed by aspartate-semialdehyde dehydrogenase: asd (MSZNOR_1147).
(3) L-Aspartate 4-semialdehyde <=> L-Homoserine. L-Homoserine + NAD+ <=> L-Aspartate 4-semialdehyde + NADH + H+ (R01773, EC 1.1.1.3). Catalysed by homoserine dehydrogenase: hom (MSZNOR_4357). Alternatively: L-Homoserine + NADP+ <=> L-Aspartate 4-semialdehyde + NADPH + H+ (R01775, EC 1.1.1.3). Catalysed by homoserine dehydrogenase: hom.
(4) L-Homoserine => O-Phospho-L-homoserine. Reaction R01771. No gene is listed for this step.
(5) O-Phospho-L-homoserine => L-Threonine. O-Phospho-L-homoserine + H2O <=> L-Threonine + Orthophosphate (R01466, EC 4.2.3.1). Catalysed by threonine synthase: thrC (MSZNOR_4359).

[Serine biosynthesis, glycerate-3P => serine (module M00020, partly present)]
(1) 3-Phospho-D-glycerate <=> 3-Phosphonooxypyruvate. 3-Phospho-D-glycerate + NAD+ <=> 3-Phosphonooxypyruvate + NADH + H+ (R01513, EC 1.1.1.95). Catalysed by D-3-phosphoglycerate dehydrogenase / 2-oxoglutarate reductase: MSZNOR_3535.
(2) 3-Phosphonooxypyruvate <=> O-Phospho-L-serine. O-Phospho-L-serine + 2-Oxoglutarate <=> 3-Phosphonooxypyruvate + L-Glutamate (R04173, EC 2.6.1.52). Catalysed by phosphoserine aminotransferase: serC (MSZNOR_3534).
(3) O-Phospho-L-serine => L-Serine. Reaction R00582. No gene is listed for this step.

[Further reactions]
Glycine <=> L-Serine. 5,10-Methylenetetrahydrofolate + Glycine + H2O <=> Tetrahydrofolate + L-Serine (R00945, EC 2.1.2.1). Catalysed by glycine hydroxymethyltransferase: glyA (MSZNOR_0957).
L-Serine => Pyruvate. L-Serine <=> Pyruvate + Ammonia (R00220, EC 4.3.1.19). Catalysed by threonine dehydratase: MSZNOR_2043, ilvA (MSZNOR_2821).
Glycine <=> Glyoxylate. Glycine + 2-Oxoglutarate <=> Glyoxylate + L-Glutamate (R00372, EC 2.6.1.44). Catalysed by alanine-glyoxylate transaminase / serine-glyoxylate transaminase / serine-pyruvate transaminase: sgaA (MSZNOR_1686), MSZNOR_1689.
L-Threonine => 2-Oxobutanoate. L-Threonine <=> 2-Oxobutanoate + Ammonia (R00996, EC 4.3.1.19). Catalysed by threonine dehydratase: MSZNOR_2043, ilvA.
L-Serine <=> Hydroxypyruvate. L-Serine + Pyruvate <=> Hydroxypyruvate + L-Alanine (R00585, EC 2.6.1.51). Catalysed by alanine-glyoxylate transaminase / serine-glyoxylate transaminase / serine-pyruvate transaminase: sgaA, MSZNOR_1689.
L-Serine <=> Glycine. L-Serine + Glyoxylate <=> Hydroxypyruvate + Glycine (R00588, EC 2.6.1.45). Catalysed by alanine-glyoxylate transaminase / serine-glyoxylate transaminase / serine-pyruvate transaminase: sgaA, MSZNOR_1689.
L-Serine => Phosphatidylserine. CDP-diacylglycerol + L-Serine <=> CMP + Phosphatidylserine (R01800, EC 2.7.8.8). Catalysed by CDP-diacylglycerol---serine O-phosphatidyltransferase: MSZNOR_1617.
L-Serine => L-Tryptophan. L-Serine + Indoleglycerol phosphate <=> L-Tryptophan + D-Glyceraldehyde 3-phosphate + H2O (R02722, EC 4.2.1.20). Catalysed by tryptophan synthase alpha chain: trpA (MSZNOR_0582); tryptophan synthase beta chain: trpB (MSZNOR_0581).
D-Glycerate => 3-Phospho-D-glycerate. ATP + D-Glycerate <=> ADP + 3-Phospho-D-glycerate (R01514, EC 2.7.1.31). Catalysed by D-glycerate 3-kinase: MSZNOR_1688.
2-Phospho-D-glycerate <=> 3-Phospho-D-glycerate (R01518, EC 5.4.2.12). Catalysed by 2,3-bisphosphoglycerate-independent phosphoglycerate mutase: gpmM (MSZNOR_4263).

[Other genes on the map]
MSZNOR_4381: 2-amino-3-ketobutyrate coenzyme

[Modules complete in this genome]
Glycine cleavage system (M00621)
